Organism: Mucilaginibacter polytrichastri. Proteins placed by automatic annotation (unreviewed entries).

Member: glucose-6-phosphate isomerase (EC 5.3.1.9). Genes: pgi (RG47T_5066, A0A1Q6A6G5)
  alpha-D-glucose 6-phosphate = beta-D-fructose 6-phosphate [RHEA:11816]
Member: triose-phosphate isomerase (EC 5.3.1.1). Genes: tpiA (RG47T_2662, A0A1Q5ZZL0)
  D-glyceraldehyde 3-phosphate = dihydroxyacetone phosphate [RHEA:18585]

Pathway: gluconeogenesis (carbohydrate biosynthesis) in Mucilaginibacter polytrichastri.
